Organism: Kurthia sibirica. Proteins placed by automatic annotation (unreviewed entries).

Member: acyl phosphate:glycerol-3-phosphate acyltransferase (EC 2.3.1.275). Genes: plsY (DEX24_15975, A0A2U3AG87)
  an acyl phosphate + sn-glycerol 3-phosphate = a 1-acyl-sn-glycero-3-phosphate + phosphate [RHEA:34075]
Member: phosphate acyltransferase (EC 2.3.1.274). Genes: plsX (DEX24_00770, A0A2U3AQR1)
  a fatty acyl-[ACP] + phosphate = an acyl phosphate + holo-[ACP] [RHEA:42292]

Pathway: phospholipid metabolism (lipid metabolism) in Kurthia sibirica.
